# Coenzyme metabolism > NAD/NADP biosynthesis

Organism: Elaeis guineensis
Source: MapMan bin assignment (PLAZA 5.0)

Coenzyme metabolism > NAD/NADP biosynthesis > de-novo pathway (4):
p5.00_sc00014_p0230, p5.00_sc00063_p0035, p5.00_sc00073_p0036, p5.00_sc00256_p0008

Coenzyme metabolism > NAD/NADP biosynthesis > Preiss-Handler salvage pathway (7):
p5.00_sc00006_p0093, p5.00_sc00034_p0141, p5.00_sc00110_p0006, p5.00_sc00345_p0005, p5.00_sc00043_p0069, p5.00_sc00043_p0068, p5.00_sc00271_p0034

Coenzyme metabolism > NAD/NADP biosynthesis > nicotinamide/nicotinate mononucleotide adenylyltransferase (1):
- p5.00_sc00076_p0093

Coenzyme metabolism > NAD/NADP biosynthesis > NAD synthase (1):
p5.00_sc00006_p0154

Coenzyme metabolism > NAD/NADP biosynthesis > NAD kinase (3):
p5.00_sc00032_p0031 p5.00_sc00045_p0119 p5.00_sc00018_p0009

Coenzyme metabolism > NAD/NADP biosynthesis > NAD homeostasis (1):
p5.00_sc00134_p0091

Identifier: 7.9
Parent bin: Coenzyme metabolism
Child terms with annotated genes: Coenzyme metabolism > NAD/NADP biosynthesis > de-novo pathway (4); Coenzyme metabolism > NAD/NADP biosynthesis > Preiss-Handler salvage pathway (7); Coenzyme metabolism > NAD/NADP biosynthesis > nicotinamide/nicotinate mononucleotide adenylyltransferase (1); Coenzyme metabolism > NAD/NADP biosynthesis > NAD synthase (1); Coenzyme metabolism > NAD/NADP biosynthesis > NAD kinase (3); Coenzyme metabolism > NAD/NADP biosynthesis > NAD homeostasis (1)
